Base excision repair - Mycoplasmopsis felis
KEGG pathway mfel03410
Organism: Mycoplasmopsis felis (Prokaryotes > Bacteria > Mycoplasmatota > Mycoplasmopsis)
Genes are placed on KEGG's reference pathway by orthology. The organism may not use every step.
Class: Genetic Information Processing > Replication and repair

[Genes]
ung (JPM2_2550): uracil-DNA glycosylase [K03648; EC 3.2.2.27]
mutM (JPM2_5920): formamidopyrimidine-DNA glycosylase [K10563; EC 3.2.2.23, 4.2.99.18]
nfo (JPM2_7000): putative endonuclease 4 [K01151; EC 3.1.21.2]
ligA (JPM2_0670): DNA ligase [K01972; EC 6.5.1.2]
